Organism: Petunia axillaris
Source: MapMan bin assignment (PLAZA 5.0)

Genes assigned to this bin (1):
- Peaxi162Scf00040g00314

MapMan bin: Protein biosynthesis > organelle machinery > mitochondrial ribosome > large ribosomal subunit proteome > component mtRPL11
Identifier: 17.7.1.1.11
Parent bin: Protein biosynthesis > organelle machinery > mitochondrial ribosome > large ribosomal subunit proteome
